Francisella orientalis FNO215
=============================

Carbohydrate-active enzymes of this genome, by CAZy family (locus or protein name [GenBank protein]).
Taxonomy ID: 299583
Lineage: cellular organisms; Bacteria; Pseudomonadati; Pseudomonadota; Gammaproteobacteria; Thiotrichales; Francisellaceae; Francisella
Glycoside Hydrolases (GH) in 8 proteins; GlycosylTransferases (GT) in 28 proteins; Carbohydrate Esterases (CE) in 2 proteins; Auxiliary Activitys (AA) in 2 proteins; Carbohydrate-Binding Modules (CBM) in 3 proteins

GH3
  FNO215_0922 [QEN39465.1]
GH23
  FNO215_0483 (Slt2) [QEN39099.1]
GH73
  FNO215_1323 [QEN39770.1]
GH77
  FNO215_0510 [QEN39117.1]
GH102
  FNO215_1342 (MltA) [QEN39787.1]
GHnc
  FNO215_1022 [QEN39534.1]
GT2
  FNO215_1480 [QEN39901.1]
  FNO215_1484 [QEN39905.1]
  FNO215_1492 [QEN39913.1]
  FNO215_1254 (WbyL) [QEN39713.1]
  FNO215_1461 (GtrB) [QEN39885.1]
  FNO215_1487 [QEN39908.1]
  FNO215_1491 [QEN39912.1]
  FNO215_0546 (fragment) [QEN39143.1]
  FNO215_1502 [QEN39923.1]
  FNO215_1660 [QEN40051.1]
  FNO215_1477 [QEN39898.1]
  FNO215_1481 [QEN39902.1]
  FNO215_0287 [QEN38941.1]
GT4
  FNO215_1252 (fragment) [QEN39711.1]
  FNO215_1268 [QEN39725.1]
  FNO215_1479 [QEN39900.1]
  FNO215_1478 [QEN39899.1]
  FNO215_1313 (LpcC) [QEN39762.1]
  FNO215_1251 (fragment) [QEN39710.1]
GT5
  FNO215_0508 (GlgA) [QEN39115.1]
GT19
  FNO215_1576 (LpxB) [QEN39986.1]
GT28
  FNO215_1238 (MurG) [QEN39697.1]
GT30
  FNO215_1564 [QEN39975.1]
GT32
  FNO215_0110 [QEN38783.1]
GT35
  FNO215_0509 [QEN39116.1]
GT119
  FNO215_0544 (FtsW) [QEN39142.1]
GTnc
  FNO215_1315 [QEN39764.1]
  FNO215_1261 [QEN39719.1]
CE9
  FNO215_1156 [QEN39636.1]
CE11
  FNO215_0142 (LpxC) [QEN38811.1]
AA10
  FNO215_1584 (fragment) [QEN39994.1]
AA10+CBM73
  FNO215_1585 (fragment) [QEN39995.1]
CBM48+GH13
  FNO215_0505 (GlgB) [QEN39112.1]
  FNO215_0504 [QEN39111.1]